Protein homeostasis > ubiquitin-proteasome system > ubiquitin-fold protein conjugation > ubiquitin conjugation (ubiquitylation) > ubiquitin-ligase E3 activities > RBR-type E3 ligase activities
Chlamydomonas reinhardtii, MapMan bin assignment (PLAZA 5.0)

Identifier: 19.2.2.1.4.4
Parent bin: Protein homeostasis > ubiquitin-proteasome system > ubiquitin-fold protein conjugation > ubiquitin conjugation (ubiquitylation) > ubiquitin-ligase E3 activities
Child terms with annotated genes: Protein homeostasis > ubiquitin-proteasome system > ubiquitin-fold protein conjugation > ubiquitin conjugation (ubiquitylation) > ubiquitin-ligase E3 activities > RBR-type E3 ligase activities > E3 ubiquitin ligase (RBR-Ariadne) (2); Protein homeostasis > ubiquitin-proteasome system > ubiquitin-fold protein conjugation > ubiquitin conjugation (ubiquitylation) > ubiquitin-ligase E3 activities > RBR-type E3 ligase activities > E3 ubiquitin ligase (ARA54) (1); Protein homeostasis > ubiquitin-proteasome system > ubiquitin-fold protein conjugation > ubiquitin conjugation (ubiquitylation) > ubiquitin-ligase E3 activities > RBR-type E3 ligase activities > plant-specific E3 ubiquitin ligase (RSL/RFA) (3)

Protein homeostasis > ubiquitin-proteasome system > ubiquitin-fold protein conjugation > ubiquitin conjugation (ubiquitylation) > ubiquitin-ligase E3 activities > RBR-type E3 ligase activities > E3 ubiquitin ligase (RBR-Ariadne) (2):
CHLRE_16g682350v5, CHLRE_17g721950v5

Protein homeostasis > ubiquitin-proteasome system > ubiquitin-fold protein conjugation > ubiquitin conjugation (ubiquitylation) > ubiquitin-ligase E3 activities > RBR-type E3 ligase activities > E3 ubiquitin ligase (ARA54) (1):
CHLRE_01g018900v5

Protein homeostasis > ubiquitin-proteasome system > ubiquitin-fold protein conjugation > ubiquitin conjugation (ubiquitylation) > ubiquitin-ligase E3 activities > RBR-type E3 ligase activities > plant-specific E3 ubiquitin ligase (RSL/RFA) (3):
CHLRE_01g060712v5 CHLRE_03g150850v5 CHLRE_05g238374v5
